Lipid IV(A) biosynthesis in Paracoccus isoporae

Class: Glycolipid biosynthesis. Proteins placed by automatic annotation (unreviewed entries).

Sub-pathway: lipid IV(A) from (3R)-3-hydroxytetradecanoyl-[acyl-carrier-protein] and UDP-N-acetyl-alpha-D-glucosamine
Step 1 of 6: acyl-[acyl-carrier-protein]--UDP-N-acetylglucosamine O-acyltransferase (EC 2.3.1.129). Genes: lpxA (SAMN05421538_102429, A0A1G6XMN9)
  a (3R)-hydroxyacyl-[ACP] + UDP-N-acetyl-alpha-D-glucosamine = a UDP-3-O-[(3R)-3-hydroxyacyl]-N-acetyl-alpha-D-glucosamine + holo-[ACP] [RHEA:67812]
Step 2 of 6: UDP-3-O-acyl-N-acetylglucosamine deacetylase (EC 3.5.1.108). Genes: lpxC (SAMN05421538_104265, A0A1G7AVI6)
  a UDP-3-O-[(3R)-3-hydroxyacyl]-N-acetyl-alpha-D-glucosamine + H2O = a UDP-3-O-[(3R)-3-hydroxyacyl]-alpha-D-glucosamine + acetate [RHEA:67816]
Step 6 of 6: tetraacyldisaccharide 4'-kinase (EC 2.7.1.130). Genes: lpxK (SAMN05421538_101546, A0A1G6UGP4)
  a lipid A disaccharide + ATP = a lipid IVA + ADP + H(+) [RHEA:67840]
